Protein biosynthesis > organelle machinery > mitochondrial ribosome > large ribosomal subunit proteome > component mtRPL15
Vanilla planifolia, MapMan bin assignment (PLAZA 5.0)

Identifier: 17.7.1.1.14
Parent bin: Protein biosynthesis > organelle machinery > mitochondrial ribosome > large ribosomal subunit proteome

Genes assigned to this bin (1):
- HPP92_011348
